# RNA biosynthesis > RNA polymerase III-dependent transcription > TFIIIf transcription factor heterodimer > large subunit

Organism: Anthoceros agrestis
Source: MapMan bin assignment (PLAZA 5.0)

Genes assigned to this bin (1):
- AagrBONN_evm.TU.Sc2ySwM_117.3785

Identifier: 15.4.6.2
Parent bin: RNA biosynthesis > RNA polymerase III-dependent transcription > TFIIIf transcription factor heterodimer
